Anaplerotic Reactions in Jeotgalicoccus saudimassiliensis 13MG44 air
Subsystem of EMBL GEMs Jeotgalicoccus saudimassiliensis 13MG44 air, a genome-scale metabolic model of Jeotgalicoccus saudimassiliensis 13MG44 air. It holds 5 reactions and 5 genes.
The model file names no subsystems; reactions are grouped by the subsystem or pathway that their identifiers have in BiGG, VMH, KEGG or MetaCyc, so a group may be only a fragment of its pathway.

1. Malic enzyme (NAD), EC 1.1.1.39
   L-Malate + Nicotinamide adenine dinucleotide => CO2 + Nicotinamide adenine dinucleotide - reduced + Pyruvate  (cytosol)
   Genes: WP_035809200.1

2. Malic enzyme (NADP), EC 1.1.1.40
   L-Malate + Nicotinamide adenine dinucleotide phosphate => CO2 + Nicotinamide adenine dinucleotide phosphate - reduced + Pyruvate  (cytosol)
   Genes: WP_035809200.1

3. Inorganic diphosphatase, EC 3.6.1.1
   H2O + Diphosphate => H+ + 2 Phosphate  (cytosol)
   Genes: WP_035809525.1 or WP_035811234.1 or WP_035811574.1

4. Inorganic triphosphatase, EC 3.6.1.25
   H2O + Inorganic triphosphate => H+ + Phosphate + Diphosphate  (cytosol)
   Genes: WP_035809525.1 or WP_035811574.1

5. Phosphoenolpyruvate carboxykinase, EC 4.1.1.49
   ATP + Oxaloacetate => ADP + CO2 + Phosphoenolpyruvate  (cytosol)
   Genes: WP_035809382.1